One subsystem of EMBL GEMs Hydrogenophaga intermedia S1, a genome-scale metabolic model of Hydrogenophaga intermedia S1: 9 reactions and 13 genes.
The model file names no subsystems; reactions are grouped by the subsystem or pathway that their identifiers have in BiGG, VMH, KEGG or MetaCyc, so a group may be only a fragment of its pathway.

- L-Alanine ⇌ D-Alanine in the cytosol. Alanine racemase (EC 5.1.1.1), encoded by WP_009519422.1.
- D-Alanine + FAD + H2O → FADH2 + Ammonium + Pyruvate in the cytosol. D-Amino acid dehydrogenase (EC 1.4.99.1), encoded by WP_009515113.1.
- 2-Oxoglutarate + L-Alanine ⇌ L-Glutamate + Pyruvate in the cytosol. L-alanine transaminase (EC 2.6.1.2), encoded by WP_009520087.1 or WP_009520167.1 or WP_081921947.1.
- 2-Oxoglutarate + L-Aspartate ⇌ L-Glutamate + Oxaloacetate in the cytosol. Aspartate transaminase (EC 2.6.1.1), encoded by WP_009519154.1 or WP_009520087.1 or WP_009520167.1 or WP_081921947.1.
- L-Alanine + Oxaloacetate ⇌ L-Aspartate + Pyruvate in the cytosol. E L-alanine-alpha-keto acid aminotransferase (EC 2.6.1.12), encoded by WP_009516814.1.
- L-Aspartate + ATP + L-Glutamine + H2O → AMP + L-Asparagine + L-Glutamate + H+ + Diphosphate in the cytosol. Asparagine synthase (glutamine-hydrolysing) (EC 6.3.5.4), encoded by WP_009515725.1 or WP_009515894.1 or WP_035623778.1.
- L-Aspartate + H2O + O2 → Hydrogen peroxide + Ammonium + Oxaloacetate in the cytosol. L-aspartate oxidase (EC 1.4.3.2), encoded by WP_035623830.1.
- 4-Phospho-L-aspartate + H+ + NADPH → L-Aspartate 4-semialdehyde + NADP+ + Phosphate in the cytosol. Aspartate semialdehyde dehydrogenase  irreversible (EC 1.2.1.11), encoded by WP_009518818.1.
- L-Asparagine + H2O → L-Aspartate + Ammonium in the periplasm. L-asparaginase (EC 3.5.1.38), encoded by WP_035620728.1.

Genes: WP_009519422.1, WP_009520087.1, WP_009520167.1, WP_081921947.1, WP_009518818.1, WP_035620728.1, WP_009515725.1, WP_009515894.1, WP_035623778.1, WP_035623830.1, WP_009519154.1, WP_009516814.1, WP_009515113.1

Subsystem: Alanine and Aspartate Metabolism